Galactose metabolism in Sphingobium chlorophenolicum L 1
Subsystem of EMBL GEMs Sphingobium chlorophenolicum L 1, a genome-scale metabolic model of Sphingobium chlorophenolicum L 1. It holds 3 reactions.
The model file names no subsystems; reactions are grouped by the subsystem or pathway that their identifiers have in BiGG, VMH, KEGG or MetaCyc, so a group may be only a fragment of its pathway.

- Alpha-D-Galactose 1-phosphate + H+ + UTP <-> Diphosphate + UDPgalactose in the cytosol. Galactose 1 phosphate uridylyltransferase (EC 2.7.7.64), no gene assigned.
- H2O + Tryptophanyl-beta-D-glucuronide -> D-Glucuronate + H+ + L-Tryptophan in the cytosol. Beta-glucuronidase (tryptophanyl), no gene assigned.
- L-Tryptophan + UDP-D-glucuronate <-> UDP + Tryptophanyl-beta-D-glucuronide in the cytosol. Glucuronosyltransferase (tryptophanyl), no gene assigned.